MapMan bin: Protein homeostasis > autophagy > phagophore expansion > membrane shuttling > ATG9-2-18 membrane-recruiting complex > component ATG2
Species: Aquilegia oxysepala
Database: MapMan bin assignment (PLAZA 5.0)
Identifier: 19.3.3.5.1.2
Parent bin: Protein homeostasis > autophagy > phagophore expansion > membrane shuttling > ATG9-2-18 membrane-recruiting complex

Genes assigned to this bin (1):
- Aqoxy5G01253
